AGORA2 Gorillibacterium timonense CSUR P2011: genome-scale metabolic model of Gorillibacterium timonense CSUR P2011 (version 2.01)
AGORA2 reconstructs the metabolism of human-associated microbes: drafts from KBase/ModelSEED refined with the DEMETER pipeline (Heinken et al. 2023, PMID 36658342).

The model has 1287 reactions, 1173 metabolites and 710 genes. Metabolites by compartment: cytoplasm 955, extracellular 109, periplasm 109.
Reactions are grouped by the subsystem they have in other AGORA2 strains.

Subsystems (reactions, genes):
- Transport, periplasmatic: 225, 0
- Glycerophospholipid metabolism: 129, 23
- Exchange/demand reaction: 117, 116
- Nucleotide interconversion: 65, 39
- Cell wall biosynthesis: 58, 47
- Fatty acid synthesis: 55, 7
- Glycolysis/gluconeogenesis: 32, 36
- Valine, leucine, and isoleucine metabolism: 31, 17
- Lipopolysaccharide biosynthesis: 29, 5
- Methionine and cysteine metabolism: 26, 35
- Pyrimidine synthesis: 23, 11
- Folate metabolism: 22, 16
- Pentose phosphate pathway: 22, 23
- Arginine and proline metabolism: 20, 17
- NAD metabolism: 20, 17
- Starch and sucrose metabolism: 19, 12
- Ubiquinone and other terpenoid-quinone biosynthesis: 18, 3
- Citric acid cycle: 18, 13
- Peptide metabolism: 18, 5
- Pyruvate metabolism: 16, 26
- Pentose and glucuronate interconversions: 15, 14
- Vitamin B12 metabolism: 15, 7
- Glycine, serine, alanine, and threonine metabolism: 15, 26
- Terpenoid backbone biosynthesis: 15, 9
- Pyrimidine catabolism: 14, 9
- Purine synthesis: 13, 13
- Aminosugar metabolism: 12, 13
- Vitamin B2 metabolism: 12, 13
- Histidine metabolism: 12, 13
- Fructose and mannose metabolism: 12, 15
- Lysine metabolism: 11, 11
- CoA synthesis: 11, 9
- Phenylalanine metabolism: 11, 23
- Purine catabolism: 10, 10
- Heme synthesis: 9, 9
- Vitamin B6 metabolism: 8, 6
- Alanine and aspartate metabolism: 8, 22
- Tryptophan metabolism: 8, 7
- Respiration: 8, 5
- Galactose metabolism: 6, 14
- Glyoxylate and dicarboxylate metabolism: 6, 3
- Tyrosine metabolism: 5, 16
- Urea cycle: 5, 11
- Plant polysaccharide degradation: 5, 7
- Glutamate metabolism: 5, 12
- Thiamine metabolism: 5, 4
- Beta-alanine metabolism: 4, 2
- Butanoate metabolism: 4, 4
- Nucleotide salvage pathway: 4, 4
- Sulfur metabolism: 4, 9
- Inositol phosphate metabolism: 4, 5
- Propanoate metabolism: 3, 6
- Fatty acid oxidation: 3, 6
- Transport, extracellular: 3, 0
- Glutathione metabolism: 3, 7
- Biotin metabolism: 3, 3
- Tetrahydrobiopterin metabolism: 3, 5
- Cholesterol metabolism: 3, 2
- tRNA Charging: 3, 3
- Unassigned: 3, 3
- Aminobenzoate degradation: 2, 3
- Nucleotide sugar metabolism: 2, 6
- Nitrogen metabolism: 2, 8
- Reactions with no subsystem: 2, 1
- ROS detoxification: 2, 3
- Stickland reaction: 1, 0
- Phosphonate and phosphinate metabolism: 1, 1
- Benzoate degradation: 1, 2
- Miscellaneous: 1, 1
- Squalene and cholesterol synthesis: 1, 1
- Oxidative phosphorylation: 1, 1
- Histone phosphorylation: 1, 1
- Methane metabolism: 1, 1
- Lipoate metabolism: 1, 2
- Selenoamino acid metabolism: 1, 1
- CoA catabolism: 1, 1